Pathway: Cationic antimicrobial peptide (CAMP) resistance - Kitasatospora aureofaciens
KEGG pathway kau01503
Organism: Kitasatospora aureofaciens (Prokaryotes > Bacteria > Actinomycetota > Kitasatospora)
Projected from a reference pathway through KEGG orthologs, so not all of it need apply to this organism.
Class: Human Diseases > Drug resistance: antimicrobial

## Genes
* B6264_18310: N-acetylmuramoyl-L-alanine amidase [K01448; EC 3.5.1.28]
* B6264_00090: hypothetical protein [K03673; EC 1.8.4.15]
* B6264_15720: hypothetical protein [K14205; EC 2.3.2.3]
